Corynebacterium-Pseudopelargi (paromita98/RECONSTRUCTION-OF-GENOME-SCALE-METABOLIC-MODEL): fatty acid beta-oxidation VI (peroxisome)
Organism: Corynebacterium pseudopelargi
26 reactions.

1. butanoyl-CoA:acetyl-CoA C-butanoyltransferase, EC 2.3.1.16, 2.3.1.9
   Acetyl-CoA + Butyryl-CoA ⇌ CoA + 3-Oxohexanoyl-CoA  (cytosol)

2. (S)-Hydroxyhexanoyl-CoA:NAD+ oxidoreductase, EC 1.1.1.35
   NAD + (S)-Hydroxyhexanoyl-CoA ⇌ H+ + NADH + 3-Oxohexanoyl-CoA  (cytosol)

3. (S)-3-Hydroxybutanoyl-CoA:NAD+ oxidoreductase, EC 1.1.1.35
   NAD + (S)-3-Hydroxybutyryl-CoA ⇌ H+ + NADH + Acetoacetyl-CoA  (cytosol)

4. 3-Hydroxypropionyl-CoA hydro-lyase, EC 4.2.1.116
   3-Hydroxypropanoyl-CoA ⇌ H2O + Acrylyl-CoA  (cytosol)

5. (S)-3-Hydroxyhexadecanoyl-CoA:NAD+ oxidoreductase, EC 1.1.1.35
   NAD + (S)-3-Hydroxyhexadecanoyl-CoA ⇌ H+ + NADH + 3-Oxopalmitoyl-CoA  (cytosol)

6. (S)-3-Hydroxydodecanoyl-CoA:NAD+ oxidoreductase, EC 1.1.1.35
   NAD + (S)-3-Hydroxydodecanoyl-CoA ⇌ H+ + NADH + 3-Oxododecanoyl-CoA  (cytosol)

7. (S)-Hydroxydecanoyl-CoA:NAD+ oxidoreductase, EC 1.1.1.35
   NAD + (S)-Hydroxydecanoyl-CoA ⇌ H+ + NADH + 3-Oxodecanoyl-CoA  (cytosol)

8. (S)-Hydroxyoctanoyl-CoA:NAD+ oxidoreductase, EC 1.1.1.35
   NAD + (S)-Hydroxyoctanoyl-CoA ⇌ H+ + NADH + 3-Oxooctanoyl-CoA  (cytosol)

9. 3alpha,7alpha,24-trihydroxy-5beta-cholestanoyl-CoA:NAD+ oxidoreductase, EC 1.1.1.35
   NAD + 3alpha,7alpha,24-Trihydroxy-5beta-cholestanoyl-CoA ⇌ H+ + NADH + 3alpha,7alpha-Dihydroxy-5beta-24-oxocholestanoyl-CoA  (cytosol)

10. 3alpha,7alpha,12alpha,24-tetrahydroxy-5beta-cholestanoyl-CoA:NAD+ oxidoreductase, EC 1.1.1.35
   NAD + 3alpha,7alpha,12alpha,24-Tetrahydroxy-5beta-cholestanoyl-CoA ⇌ H+ + NADH + 3alpha,7alpha,12alpha-Trihydroxy-5beta-24-oxocholestanoyl-CoA  (cytosol)

11. 3alpha,7alpha,12alpha,24-tetrahydroxy-5beta-cholestanoyl-CoA:NAD+ oxidoreductase, EC 1.1.1.35
   NAD + (24R,25R)-3alpha,7alpha,12alpha,24-Tetrahydroxy-5beta-cholestan-26- oyl-CoA ⇌ H+ + NADH + 3alpha,7alpha,12alpha-Trihydroxy-5beta-24-oxocholestanoyl-CoA  (cytosol)

12. (3S)-3-Hydroxyacyl-CoA:NAD+ oxidoreductase, EC 1.1.1.35
   NAD + (Hydroxymethylphenyl)succinyl-CoA ⇌ H+ + NADH + Benzoylsuccinyl-CoA  (cytosol)

13. (S)-3-hydroxyacyl-CoA:NAD+ oxidoreductase, EC 1.1.1.35
   H+ + NADH + 3-Oxoadipyl-CoA → NAD + (3S)-3-Hydroxyadipyl-CoA  (cytosol)

14. (3S)-3-Hydroxyacyl-CoA:NAD+ oxidoreductase, EC 1.1.1.35
   NAD + (S)-3-Hydroxyacyl-CoA ⇌ H+ + NADH + 3-Oxoacyl-CoA  (cytosol)

15. (S)-3-Hydroxytetradecanoyl-CoA:NAD+ oxidoreductase, EC 1.1.1.35
   H+ + NADH + 3-Oxotetradecanoyl-CoA → NAD + (S)-3-Hydroxytetradecanoyl-CoA  (cytosol)

16. rxn07680, EC 1.1.1.35
   NAD + 3-Hydroxy-OPC8-CoA ⇌ H+ + NADH + 3-Oxo-OPC8-CoA  (cytosol)

17. rxn07684, EC 1.1.1.35
   NAD + 3-Hydroxy-OPC6-CoA ⇌ H+ + NADH + 3-Oxo-OPC6-CoA  (cytosol)

18. rxn07688, EC 1.1.1.35
   NAD + 3-Hydroxy-OPC4-CoA ⇌ H+ + NADH + 3-Oxo-OPC4-CoA  (cytosol)

19. 3-hydroxy-5-methylhex-4-enoyl-CoA:NAD+ oxidoreductase, EC 1.1.1.35
   NAD + 3-Hydroxy-5-methylhex-4-enoyl-CoA ⇌ H+ + NADH + 5-Methyl-3-oxo-4-hexenoyl-CoA  (cytosol)

20. 3-hydroxyacyl-CoA dehydrogenase (3-oxooctadecanoyl-CoA), EC 1.1.1.35
   NAD + (S)-3-Hydroxyoctadecanoyl-CoA → H+ + NADH + 3-Oxostearoyl-CoA  (cytosol)

21. acyl-CoA oxidase (octadecanoyl-CoA), peroxisomal, EC 1.3.3.6
   H+ + O2 + strcoa → H2O2 + (2E)-Octadecenoyl-CoA  (cytosol)

22. acyl-CoA oxidase (hexadecanoyl-CoA), peroxisomal, EC 1.3.3.6
   O2 + Palmitoyl-CoA → H2O2 + (2E)-Hexadecenoyl-CoA  (cytosol)

23. acyl-CoA oxidase, EC 1.3.3.6
   O2 + Myristoyl-CoA → H2O2 + (2E)-Tetradecenoyl-CoA  (cytosol)

24. acyl-CoA oxidase (dodecanoyl-CoA), peroxisomal, EC 1.3.3.6
   O2 + Lauroyl-CoA → H2O2 + (2E)-Dodecenoyl-CoA  (cytosol)

25. acyl-CoA oxidase (decanoyl-CoA), peroxisomal, EC 1.3.3.6
   O2 + Decanoyl-CoA → H2O2 + (2E)-Decenoyl-CoA  (cytosol)

26. 3-Hydroxy-2-methylpropanoate:NAD+ oxidoreductase, EC 1.1.1.35
   NAD + (2R)-3-hydroxy-2-methylpropanoate ⇌ H+ + NADH + (2S)-2-methyl-3-oxopropanoate  (cytosol)